One subsystem of Gut microbiome atlas model msp_0869, a genome-scale metabolic model of unclassified Acidaminococcaceae (metagenomic species pangenome msp_0869): 8 reactions.
The model file names no subsystems; reactions are grouped by the subsystem or pathway that their identifiers have in BiGG, VMH, KEGG or MetaCyc, so a group may be only a fragment of its pathway.

reaction | equation | compartment | EC | gene rule | PMID
(2S,3R)-3-Hydroxybutane-1,2,3-tricarboxylate pyruvate-lyase | Methylisocitrate => Pyruvate + Succinate | cytosol | 4.1.3.30 | - | -
Propinol adenylate:CoA ligase (AMP-forming) | CoA + Propionyladenylate => AMP + Propionyl-CoA | cytosol | 6.2.1.1, 6.2.1.17 | - | -
Propanoyl-CoA:(acceptor) 2,3-oxidoreductase | Propionyl-CoA + Electron-transferring flavoprotein <=> Acrylyl-CoA + Reduced electron-transferring flavoprotein | cytosol | 1.3.99.3 | - | -
2-Hydroxybutyrate:NAD+ oxidoreductase | NADH + H+ + 2-Oxobutyrate => NAD + 2-Hydroxybutyrate | cytosol | 1.1.1.27 | - | -
Propanoate:CoA ligase (AMP-forming) | PPi + Propionyladenylate => ATP + H+ + Propionate | cytosol | 6.2.1.1, 6.2.1.17 | - | -
Propane-1,3-diol:NAD+ 1-oxidoreductase | NADH + H+ + Propanal => NAD + Optal | cytosol | 1.1.1.202 | - | -
2-Hydroxybutane-1,2,3-tricarboxylate hydro-lyase | 2-Methylcitrate <=> H2O + cis-2-Methylaconitate | cytosol | 4.2.1.79 | - | -
Acetyl-CoA:formate C-acetyltransferase | CoA + 2-Oxobutyrate => Formate + Propionyl-CoA | cytosol | 2.3.1.54 | - | -

Subsystem: Propanoate metabolism